Pathway: Bacterial secretion system - Natrarchaeobaculum sulfurireducens AArc-Mg
KEGG pathway nag03070
Organism: Natrarchaeobaculum sulfurireducens AArc-Mg (Prokaryotes > Archaea > Methanobacteriota > Natrarchaeobaculum)
Genes are placed on KEGG's reference pathway by orthology. The organism may not use every step.
Class: Environmental Information Processing > Membrane transport

[Genes]
AArcMg_0649: Protein-export membrane protein SecD [K03072]
AArcMg_0648: Protein-export membrane protein SecF [K03074]
AArcMg_2384: Preprotein translocase secY subunit [K03076]
AArcMg_3516: Signal recognition particle receptor protein FtsY [K03110]
AArcMg_3523: Signal recognition particle subunit Ffh [K03106; EC 3.6.5.4]
AArcMg_1795: Twin-arginine translocation protein TatA [K03116]
AArcMg_1349: Twin-arginine translocation protein TatA [K03116]
AArcMg_0119: Twin-arginine translocation protein TatC [K03118]
AArcMg_0120: Twin-arginine translocation protein TatC [K03118]
